L-methionine biosynthesis via salvage pathway in Mycobacterium seoulense

Class: Amino-acid biosynthesis. Proteins placed by automatic annotation (unreviewed entries).

Sub-pathway: S-methyl-5-thio-alpha-D-ribose 1-phosphate from S-methyl-5'-thioadenosine (phosphorylase route)
Step 1 of 1: S-methyl-5'-thioadenosine phosphorylase (EC 2.4.2.28). Genes: mtnP (MSEO_46790, A0A7I7P6J5)
  S-methyl-5'-thioadenosine + phosphate = 5-(methylsulfanyl)-alpha-D-ribose 1-phosphate + adenine [RHEA:11852]
